Protein ubiquitination in Vigna angularis var. angularis

Class: Protein modification. Proteins placed by automatic annotation (unreviewed entries).

Member: peptidylprolyl isomerase (EC 5.2.1.8). Genes: Vigan.10G187800 (VIGAN_10187800, A0A0S3T542)
  [protein]-peptidylproline (omega=180) = [protein]-peptidylproline (omega=0) [RHEA:16237]
Other members. Genes: Vigan.01G014800 (VIGAN_01014800, A0A0S3QWJ1), Vigan.01G027800 (VIGAN_01027800, A0A0S3QX37), Vigan.01G050400 (VIGAN_01050400, A0A0S3QXI4), Vigan.01G073200 (VIGAN_01073200, A0A0S3QY29), Vigan.01G072500 (VIGAN_01072500, A0A0S3QY31), Vigan.01G075200 (VIGAN_01075200, A0A0S3QY67), Vigan.01G075900 (VIGAN_01075900, A0A0S3QY99), Vigan.01G087000 (VIGAN_01087000, A0A0S3QYG2), Vigan.01G090000 (VIGAN_01090000, A0A0S3QYK5), Vigan.01G108600 (VIGAN_01108600, A0A0S3QZ41), Vigan.01G125900 (VIGAN_01125900, A0A0S3QZJ1), Vigan.01G136100 (VIGAN_01136100, A0A0S3QZT6), Vigan.01G150200 (VIGAN_01150200, A0A0S3R016), Vigan.01G149800 (VIGAN_01149800, A0A0S3R020), Vigan.01G164900 (VIGAN_01164900, A0A0S3R0D5), Vigan.01G179000 (VIGAN_01179000, A0A0S3R0X2), Vigan.01G199700 (VIGAN_01199700, A0A0S3R158), Vigan.01G240100 (VIGAN_01240100, A0A0S3R236), Vigan.01G246400 (VIGAN_01246400, A0A0S3R2E8), Vigan.01G275400 (VIGAN_01275400, A0A0S3R335), Vigan.01G272100 (VIGAN_01272100, A0A0S3R347), Vigan.01G294700 (VIGAN_01294700, A0A0S3R3N8), Vigan.01G320300 (VIGAN_01320300, A0A0S3R461), Vigan.01G338500 (VIGAN_01338500, A0A0S3R498), Vigan.01G333000 (VIGAN_01333000, A0A0S3R4N5), Vigan.01G339400 (VIGAN_01339400, A0A0S3R4R6), Vigan.01G358800 (VIGAN_01358800, A0A0S3R4U7), Vigan.01G360600 (VIGAN_01360600, A0A0S3R4Y6), Vigan.01G356700 (VIGAN_01356700, A0A0S3R563), Vigan.01G358500 (VIGAN_01358500, A0A0S3R5B0), Vigan.01G387300 (VIGAN_01387300, A0A0S3R5T7), Vigan.01G406800 (VIGAN_01406800, A0A0S3R670), Vigan.01G490200 (VIGAN_01490200, A0A0S3R850), Vigan.01G492200 (VIGAN_01492200, A0A0S3R8J8), Vigan.01G538600 (VIGAN_01538600, A0A0S3R9I5), Vigan.02G019500 (VIGAN_02019500, A0A0S3RAK1), Vigan.02G038900 (VIGAN_02038900, A0A0S3RB01), Vigan.02G054600 (VIGAN_02054600, A0A0S3RB56), Vigan.02G071300 (VIGAN_02071300, A0A0S3RBZ8), Vigan.02G088700 (VIGAN_02088700, A0A0S3RCE4), Vigan.02G115800 (VIGAN_02115800, A0A0S3RD20), Vigan.02G162100 (VIGAN_02162100, A0A0S3RDV1), Vigan.02G157400 (VIGAN_02157400, A0A0S3REC0), Vigan.02G179500 (VIGAN_02179500, A0A0S3REP9), Vigan.02G204800 (VIGAN_02204800, A0A0S3RF02), Vigan.02G206800 (VIGAN_02206800, A0A0S3RF95), Vigan.02G205500 (VIGAN_02205500, A0A0S3RFL5), Vigan.02G208300 (VIGAN_02208300, A0A0S3RFN9), Vigan.02G246500 (VIGAN_02246500, A0A0S3RFV0), Vigan.02G288500 (VIGAN_02288500, A0A0S3RH11), Vigan.02G296100 (VIGAN_02296100, A0A0S3RH90), Vigan.02G302000 (VIGAN_02302000, A0A0S3RHL7), Vigan.03G006100 (VIGAN_03006100, A0A0S3RIQ2), Vigan.02G339900 (VIGAN_02339900, A0A0S3RIQ6), Vigan.03G010300 (VIGAN_03010300, A0A0S3RJ36), Vigan.03G066000 (VIGAN_03066000, A0A0S3RK92), Vigan.03G075600 (VIGAN_03075600, A0A0S3RKH5), Vigan.03G075100 (VIGAN_03075100, A0A0S3RKL6), Vigan.03G097300 (VIGAN_03097300, A0A0S3RL39), Vigan.03G104400 (VIGAN_03104400, A0A0S3RLC0), Vigan.03G112500 (VIGAN_03112500, A0A0S3RLE6), Vigan.03G109900 (VIGAN_03109900, A0A0S3RLG0), Vigan.03G122700 (VIGAN_03122700, A0A0S3RLR9), Vigan.03G147800 (VIGAN_03147800, A0A0S3RMD6), Vigan.03G179400 (VIGAN_03179400, A0A0S3RMS6), Vigan.03G194600 (VIGAN_03194600, A0A0S3RN46), Vigan.03G246200 (VIGAN_03246200, A0A0S3RPD4), Vigan.04G075600 (VIGAN_04075600, A0A0S3RSL3), Vigan.04G078600 (VIGAN_04078600, A0A0S3RSS3), Vigan.04G078800 (VIGAN_04078800, A0A0S3RSS9), Vigan.04G112000 (VIGAN_04112000, A0A0S3RTD9), Vigan.04G157800 (VIGAN_04157800, A0A0S3RUH2), Vigan.04G158000 (VIGAN_04158000, A0A0S3RUH7), Vigan.04G180200 (VIGAN_04180200, A0A0S3RUX3), Vigan.04G184300 (VIGAN_04184300, A0A0S3RV13), Vigan.04G180500 (VIGAN_04180500, A0A0S3RVA1), Vigan.04G214600 (VIGAN_04214600, A0A0S3RVS5), Vigan.04G290200 (VIGAN_04290200, A0A0S3RXR2), Vigan.04G289400 (VIGAN_04289400, A0A0S3RXS7), Vigan.04G353800 (VIGAN_04353800, A0A0S3RZD4), Vigan.04G353700 (VIGAN_04353700, A0A0S3RZI2), Vigan.04G364600 (VIGAN_04364600, A0A0S3RZR6), Vigan.04G369600 (VIGAN_04369600, A0A0S3RZR7), Vigan.04G394600 (VIGAN_04394600, A0A0S3S0C8), Vigan.04G398100 (VIGAN_04398100, A0A0S3S0J2), Vigan.04G403900 (VIGAN_04403900, A0A0S3S0M3), Vigan.04G402800 (VIGAN_04402800, A0A0S3S0N2), Vigan.04G410600 (VIGAN_04410600, A0A0S3S0V5), Vigan.04G421300 (VIGAN_04421300, A0A0S3S140), Vigan.04G427500 (VIGAN_04427500, A0A0S3S189), Vigan.05G023000 (VIGAN_05023000, A0A0S3S242), Vigan.05G022600 (VIGAN_05022600, A0A0S3S287), Vigan.05G030700 (VIGAN_05030700, A0A0S3S2C0), Vigan.05G041700 (VIGAN_05041700, A0A0S3S2L5), Vigan.05G057800 (VIGAN_05057800, A0A0S3S336), Vigan.05G064000 (VIGAN_05064000, A0A0S3S368), Vigan.05G098700 (VIGAN_05098700, A0A0S3S466), Vigan.05G103600 (VIGAN_05103600, A0A0S3S4B1), Vigan.05G125700 (VIGAN_05125700, A0A0S3S4U4), Vigan.05G132100 (VIGAN_05132100, A0A0S3S538), Vigan.05G165800 (VIGAN_05165800, A0A0S3S5V3), Vigan.05G171000 (VIGAN_05171000, A0A0S3S5Y9), Vigan.05G178300 (VIGAN_05178300, A0A0S3S636), Vigan.05G178500 (VIGAN_05178500, A0A0S3S660), Vigan.05G176200 (VIGAN_05176200, A0A0S3S685), Vigan.05G180500 (VIGAN_05180500, A0A0S3S686), Vigan.05G260400 (VIGAN_05260400, A0A0S3S830), Vigan.06G017400 (VIGAN_06017400, A0A0S3S8T7), Vigan.06G050100 (VIGAN_06050100, A0A0S3S9I6), Vigan.06G130000 (VIGAN_06130000, A0A0S3SB62), Vigan.06G145100 (VIGAN_06145100, A0A0S3SBQ2), Vigan.06G157000 (VIGAN_06157000, A0A0S3SBU6), Vigan.06G157100 (VIGAN_06157100, A0A0S3SC67), Vigan.06G180300 (VIGAN_06180300, A0A0S3SCK4), Vigan.06G190000 (VIGAN_06190000, A0A0S3SCM7), Vigan.06G193500 (VIGAN_06193500, A0A0S3SCU2), Vigan.06G200000 (VIGAN_06200000, A0A0S3SCX6), Vigan.06G199600 (VIGAN_06199600, A0A0S3SD43), Vigan.06G211100 (VIGAN_06211100, A0A0S3SD90), Vigan.06G217400 (VIGAN_06217400, A0A0S3SDF2), Vigan.06G218600 (VIGAN_06218600, A0A0S3SDI2), Vigan.06G221800 (VIGAN_06221800, A0A0S3SDR3), Vigan.06G237600 (VIGAN_06237600, A0A0S3SE18), Vigan.06G271700 (VIGAN_06271700, A0A0S3SEY6), Vigan.07G016400 (VIGAN_07016400, A0A0S3SFD4), Vigan.07G041100 (VIGAN_07041100, A0A0S3SGA5), Vigan.07G051100 (VIGAN_07051100, A0A0S3SGF6), Vigan.07G068900 (VIGAN_07068900, A0A0S3SGR2), Vigan.07G079400 (VIGAN_07079400, A0A0S3SH17), Vigan.07G097100 (VIGAN_07097100, A0A0S3SHK5), Vigan.07G162800 (VIGAN_07162800, A0A0S3SIW2), Vigan.07G166500 (VIGAN_07166500, A0A0S3SIZ8), Vigan.07G173600 (VIGAN_07173600, A0A0S3SJB0), Vigan.07G200500 (VIGAN_07200500, A0A0S3SJX3), Vigan.07G231800 (VIGAN_07231800, A0A0S3SKU5), Vigan.07G235600 (VIGAN_07235600, A0A0S3SKV9), Vigan.08G049800 (VIGAN_08049800, A0A0S3SMD7), Vigan.08G081700 (VIGAN_08081700, A0A0S3SN26), Vigan.08G108500 (VIGAN_08108500, A0A0S3SNP1), Vigan.08G111200 (VIGAN_08111200, A0A0S3SNS1), Vigan.08G117600 (VIGAN_08117600, A0A0S3SNX6), Vigan.08G125500 (VIGAN_08125500, A0A0S3SP58), Vigan.08G144900 (VIGAN_08144900, A0A0S3SPU0), Vigan.08G169600 (VIGAN_08169600, A0A0S3SQA1), Vigan.08G206700 (VIGAN_08206700, A0A0S3SRA5), Vigan.08G244200 (VIGAN_08244200, A0A0S3SS75), Vigan.08G248700 (VIGAN_08248700, A0A0S3SSB4), Vigan.08G271900 (VIGAN_08271900, A0A0S3SST9), Vigan.08G283100 (VIGAN_08283100, A0A0S3ST42), Vigan.08G313600 (VIGAN_08313600, A0A0S3STS2), Vigan.08G351400 (VIGAN_08351400, A0A0S3SUI5), Vigan.08G351100 (VIGAN_08351100, A0A0S3SUN1), Vigan.08G355200 (VIGAN_08355200, A0A0S3SUZ3), Vigan.09G034600 (VIGAN_09034600, A0A0S3SVS6), Vigan.09G068700 (VIGAN_09068700, A0A0S3SWW1), Vigan.09G109400 (VIGAN_09109400, A0A0S3SXK9), Vigan.09G138300 (VIGAN_09138300, A0A0S3SY80), Vigan.09G154300 (VIGAN_09154300, A0A0S3SYI8), Vigan.09G176100 (VIGAN_09176100, A0A0S3SZ03), Vigan.09G154800 (VIGAN_09154800, A0A0S3SZ27), Vigan.09G186100 (VIGAN_09186100, A0A0S3SZ95), Vigan.09G186200 (VIGAN_09186200, A0A0S3SZC9), Vigan.09G188000 (VIGAN_09188000, A0A0S3SZM3), Vigan.09G196800 (VIGAN_09196800, A0A0S3T0G7), Vigan.10G009800 (VIGAN_10009800, A0A0S3T0M1), Vigan.09G220800 (VIGAN_09220800, A0A0S3T0V4), Vigan.10G055500 (VIGAN_10055500, A0A0S3T1V0), Vigan.10G089100 (VIGAN_10089100, A0A0S3T2K1), Vigan.10G092400 (VIGAN_10092400, A0A0S3T2L0), Vigan.10G109700 (VIGAN_10109700, A0A0S3T389), Vigan.10G111700 (VIGAN_10111700, A0A0S3T391), Vigan.10G149400 (VIGAN_10149400, A0A0S3T440), Vigan.10G170200 (VIGAN_10170200, A0A0S3T4E6), Vigan.10G162700 (VIGAN_10162700, A0A0S3T4P7), Vigan.10G171300 (VIGAN_10171300, A0A0S3T4W8), Vigan.10G210600 (VIGAN_10210600, A0A0S3T5I5), Vigan.10G185700 (VIGAN_10185700, A0A0S3T5Y8), Vigan.10G231900 (VIGAN_10231900, A0A0S3T792), Vigan.11G023500 (VIGAN_11023500, A0A0S3T7W4), Vigan.11G041700 (VIGAN_11041700, A0A0S3T8A6), Vigan.11G053400 (VIGAN_11053400, A0A0S3T8K1), Vigan.11G121900 (VIGAN_11121900, A0A0S3TA32), Vigan.11G180100 (VIGAN_11180100, A0A0S3TAR8), Vigan.11G154300 (VIGAN_11154300, A0A0S3TB16), Vigan.11G217500 (VIGAN_11217500, A0A0S3TC21), Vigan.11G221800 (VIGAN_11221800, A0A0S3TC51)
